RNA processing > messenger ribonucleoparticle (mRNP) export > TREX-2 mRNP trafficking complex > component PCID2/Thp1
Elaeis guineensis, MapMan bin assignment (PLAZA 5.0)

Identifier: 16.10.2.2
Parent bin: RNA processing > messenger ribonucleoparticle (mRNP) export > TREX-2 mRNP trafficking complex

Genes assigned to this bin (2):
- p5.00_sc00037_p0007
- p5.00_sc00073_p0023
